Urea degradation in Myroides marinus

Class: Nitrogen metabolism. Proteins placed by automatic annotation (unreviewed entries).

Sub-pathway: CO(2) and NH(3) from urea (urease route)
Step 1 of 1: urease (EC 3.5.1.5). Genes: ureA (AV926_02700, A0A161SMQ5), ureB (AV926_02705, A0A161UC72), ureC (AV926_02710, A0A164ALA0)
  urea + 2 H2O + H(+) = hydrogencarbonate + 2 NH4(+) [RHEA:20557]
